Protein lipoylation via endogenous pathway in Paenibacillus spiritus

Class: Protein modification. Proteins placed by automatic annotation (unreviewed entries).

Sub-pathway: protein N(6)-(lipoyl)lysine from octanoyl-[acyl-carrier-protein]
Step 1 of 2: lipoyl(octanoyl) transferase (EC 2.3.1.181). Genes: lipB (F4V43_02865, A0A5J5GGW2)
  octanoyl-[ACP] + L-lysyl-[protein] = N(6)-octanoyl-L-lysyl-[protein] + holo-[ACP] + H(+) [RHEA:17665]
